Protein lipoylation via endogenous pathway in Pseudoalteromonas tunicata D2

Class: Protein modification. Proteins placed by automatic annotation (unreviewed entries).

Sub-pathway: protein N(6)-(lipoyl)lysine from octanoyl-[acyl-carrier-protein]
Step 1 of 2: lipoyl(octanoyl) transferase (EC 2.3.1.181). Genes: lipB (PTD2_16102, A4CDD5)
  octanoyl-[ACP] + L-lysyl-[protein] = N(6)-octanoyl-L-lysyl-[protein] + holo-[ACP] + H(+) [RHEA:17665]
Step 2 of 2: lipoyl synthase (EC 2.8.1.8). Genes: lipA (PTD2_16097, A4CDD4)
  [[Fe-S] cluster scaffold protein carrying a second [4Fe-4S](2+) cluster] + N(6)-octanoyl-L-lysyl-[protein] + 2 oxidized [2Fe-2S]-[ferredoxin] + 2 S-adenosyl-L-methionine + 4 H(+) = [[Fe-S] cluster scaffold protein] + N(6)-[(R)-dihydrolipoyl]-L-lysyl-[protein] + 4 Fe(3+) + 2 hydrogen sulfide + 2 5'-deoxyadenosine + 2 L-methionine + 2 reduced [2Fe-2S]-[ferredoxin] [RHEA:16585]
